A KEGG organism pathway
Organism: Collimonas arenae (Prokaryotes > Bacteria > Betaproteobacteria > Collimonas)
Genes are placed on KEGG's reference pathway by orthology. The organism may not use every step.

Reaction sequence 1:
1) Pyruvate + Thiamin diphosphate => 2-(alpha-Hydroxyethyl)thiamine diphosphate. Pyruvate + Thiamin diphosphate <=> 2-(alpha-Hydroxyethyl)thiamine diphosphate + CO2 (R00014, EC 1.2.4.1). Catalysed by pyruvate dehydrogenase E1 component: LT85_3585, LT85_4072.
2) 2-(alpha-Hydroxyethyl)thiamine diphosphate + Enzyme N6-(lipoyl)lysine <=> [Dihydrolipoyllysine-residue acetyltransferase] S-acetyldihydrolipoyllysine + Thiamin diphosphate (R03270, EC 1.2.4.1). Catalysed by pyruvate dehydrogenase E1 component: LT85_3585, LT85_4072.
3) [Dihydrolipoyllysine-residue acetyltransferase] S-acetyldihydrolipoyllysine <=> Acetyl-CoA + Enzyme N6-(dihydrolipoyl)lysine. Acetyl-CoA + Enzyme N6-(dihydrolipoyl)lysine <=> CoA + [Dihydrolipoyllysine-residue acetyltransferase] S-acetyldihydrolipoyllysine (R02569, EC 2.3.1.12). Catalysed by pyruvate dehydrogenase E2 component (dihydrolipoyllysine-residue acetyltransferase): LT85_4071.
* Alternative to steps 1-3: Pyruvate => Acetyl-CoA. Pyruvate + CoA + NAD+ <=> Acetyl-CoA + CO2 + NADH + H+ (R00209, EC 1.2.1.104). Catalysed by pyruvate dehydrogenase E1 component: LT85_3585, LT85_4072; dihydrolipoyl dehydrogenase: LT85_4069, LT85_2893; pyruvate dehydrogenase E2 component (dihydrolipoyllysine-residue acetyltransferase): LT85_4071.
4) Enzyme N6-(dihydrolipoyl)lysine <=> Enzyme N6-(lipoyl)lysine. Enzyme N6-(dihydrolipoyl)lysine + NAD+ <=> Enzyme N6-(lipoyl)lysine + NADH + H+ (R07618, EC 1.8.1.4). Catalysed by dihydrolipoyl dehydrogenase: LT85_4069, LT85_2893.

Reaction sequence 2:
1) Phosphoenolpyruvate + CO2 => Oxaloacetate. Orthophosphate + Oxaloacetate <=> H2O + Phosphoenolpyruvate + CO2 (R00345, EC 4.1.1.31). Catalysed by phosphoenolpyruvate carboxylase: LT85_3358.
2) Oxaloacetate <=> (S)-Malate. (S)-Malate + NAD+ <=> Oxaloacetate + NADH + H+ (R00342, EC 1.1.1.37). Catalysed by malate dehydrogenase: LT85_2903.

Further reactions:
* (S)-Malate <=> Pyruvate + CO2. (S)-Malate + NADP+ <=> Pyruvate + CO2 + NADPH + H+ (R00216, EC 1.1.1.40). Catalysed by malate dehydrogenase (oxaloacetate-decarboxylating)(NADP+): LT85_0940, LT85_1489.
* Pyruvate <=> Phosphoenolpyruvate. ATP + Pyruvate + H2O <=> AMP + Phosphoenolpyruvate + Orthophosphate (R00199, EC 2.7.9.2). Catalysed by pyruvate, water dikinase: LT85_3413.
* Phosphoenolpyruvate => Pyruvate. ATP + Pyruvate <=> ADP + Phosphoenolpyruvate (R00200, EC 2.7.1.40). Catalysed by pyruvate kinase: LT85_3978, LT85_4332.
* Acetyl phosphate => Acetate. Acetyl phosphate + H2O <=> Acetate + Orthophosphate (R00317, EC 3.6.1.7). Catalysed by acylphosphatase: LT85_2572.
* Acetate <=> Acetyl adenylate. ATP + Acetate <=> Diphosphate + Acetyl adenylate (R00316, EC 6.2.1.1). Catalysed by acetyl-CoA synthetase: LT85_1494, LT85_3863.
* Acetyl adenylate <=> Acetyl-CoA. Acetyl adenylate + CoA <=> AMP + Acetyl-CoA (R00236, EC 6.2.1.1). Catalysed by acetyl-CoA synthetase: LT85_1494, LT85_3863.
* Acetyl-CoA => Acetoacetyl-CoA. 2 Acetyl-CoA <=> CoA + Acetoacetyl-CoA (R00238, EC 2.3.1.16, 2.3.1.9). Catalysed by acetyl-CoA C-acetyltransferase: LT85_4862, LT85_2561, LT85_3595, LT85_3940, LT85_0322.
* Acetyl-CoA => (S)-Malate. (S)-Malate + CoA <=> Acetyl-CoA + H2O + Glyoxylate (R00472, EC 2.3.3.9). Catalysed by malate synthase: LT85_2202.
* Acetyl-CoA => Malonyl-CoA. ATP + Acetyl-CoA + HCO3- <=> ADP + Orthophosphate + Malonyl-CoA (R00742, EC 6.4.1.2). Catalysed by acetyl-CoA carboxylase, biotin carboxylase subunit: LT85_0858; acetyl-CoA carboxylase carboxyl transferase subunit alpha: LT85_2306; acetyl-CoA carboxylase carboxyl transferase subunit beta: LT85_2744; acetyl-CoA carboxylase biotin carboxyl carrier protein: LT85_0859.
* Acetyl-CoA <=> Acetate. Acetyl-CoA + Propanoate <=> Acetate + Propanoyl-CoA (R00928, EC 2.8.3.1). Catalysed by propionate CoA-transferase: LT85_2550.
* Acetyl-CoA => alpha-Isopropylmalate. alpha-Isopropylmalate + CoA <=> Acetyl-CoA + 3-Methyl-2-oxobutanoic acid + H2O (R01213, EC 2.3.3.13). Catalysed by 2-isopropylmalate synthase: LT85_3233, LT85_3498.
* (R)-Lactate => Pyruvate. (R)-Lactate + 2 Ferricytochrome c <=> Pyruvate + 2 Ferrocytochrome c + 2 H+ (R00197, EC 1.1.2.4). Catalysed by D-lactate dehydrogenase (cytochrome): LT85_0814.
* Phosphoenolpyruvate => Pyruvate. Nucleoside triphosphate + Pyruvate <=> NDP + Phosphoenolpyruvate (R02320, EC 2.7.1.40). Catalysed by pyruvate kinase: LT85_3978, LT85_4332.
* Oxaloacetate <=> Phosphoenolpyruvate. GTP + Oxaloacetate <=> GDP + Phosphoenolpyruvate + CO2 (R00431, EC 4.1.1.32). Catalysed by phosphoenolpyruvate carboxykinase (GTP): LT85_4986.
* Oxaloacetate <=> Phosphoenolpyruvate. ITP + Oxaloacetate <=> IDP + Phosphoenolpyruvate + CO2 (R00726, EC 4.1.1.32). Catalysed by phosphoenolpyruvate carboxykinase (GTP): LT85_4986.
* (S)-Malate <=> Fumarate. (S)-Malate <=> Fumarate + H2O (R01082, EC 4.2.1.2). Catalysed by fumarate hydratase, class I: LT85_3866; fumarate hydratase, class II: LT85_3630.
* (S)-Lactate => Pyruvate. (S)-Lactate + 2 Ferricytochrome c <=> Pyruvate + 2 Ferrocytochrome c + 2 H+ (R00196, EC 1.1.2.3). Catalysed by L-lactate dehydrogenase (cytochrome): LT85_2171.
* Ethanol <=> Acetaldehyde. Ethanol + NADP+ <=> Acetaldehyde + NADPH + H+ (R00746, EC 1.1.1.2). Catalysed by alcohol dehydrogenase (NADP+): LT85_3463, LT85_0355.
* Acetaldehyde <=> Acetate. Acetaldehyde + NAD+ + H2O <=> Acetate + NADH + H+ (R00710, EC 1.2.1.3). Catalysed by aldehyde dehydrogenase (NAD+): LT85_0521, LT85_0030.
* Ethanol <=> Acetaldehyde. Ethanol + NAD+ <=> Acetaldehyde + NADH + H+ (R00754, EC 1.1.1.1). Catalysed by S-(hydroxymethyl)glutathione dehydrogenase / alcohol dehydrogenase: LT85_2198.
* (R)-S-Lactoylglutathione => (R)-Lactate. (R)-S-Lactoylglutathione + H2O <=> Glutathione + (R)-Lactate (R01736, EC 3.1.2.6). Catalysed by hydroxyacylglutathione hydrolase: LT85_3302.
* (R)-Lactaldehyde <=> Methylglyoxal. (R)-Lactaldehyde + NAD+ <=> Methylglyoxal + NADH + H+ (R02527, EC 1.1.1.79). Catalysed by glyoxylate/hydroxypyruvate reductase: LT85_4848.
* Methylglyoxal => Pyruvate. Methylglyoxal + NAD+ + H2O <=> Pyruvate + NADH + H+ (R00203, EC 1.2.1.22). Catalysed by lactaldehyde dehydrogenase / glycolaldehyde dehydrogenase: LT85_1434.
* (S)-Lactaldehyde => (S)-Lactate. (S)-Lactaldehyde + NAD+ + H2O <=> (S)-Lactate + NADH + H+ (R01446, EC 1.2.1.22). Catalysed by lactaldehyde dehydrogenase / glycolaldehyde dehydrogenase: LT85_1434.
* (R)-S-Lactoylglutathione <=> Methylglyoxal. (R)-S-Lactoylglutathione <=> Glutathione + Methylglyoxal (R02530, EC 4.4.1.5). Catalysed by lactoylglutathione lyase: LT85_4137, LT85_1617.

Other genes on the map:
* LT85_1512: Glyoxylate reductase [K00090; EC 1.1.1.79, 1.1.1.81, 1.1.1.215]

Compounds on the reference map, across all species:
Pyruvate; Acetyl-CoA; Acetate; Oxaloacetate; Succinate; Formate; Thiamin diphosphate; Phosphoenolpyruvate; Malonyl-CoA; Acetaldehyde; Fumarate; (S)-Malate; (S)-Lactate; Acetyl phosphate; (R)-Lactate; Acetoacetyl-CoA; (S)-Lactaldehyde; Ethanol; Methylglyoxal; (R)-Lactaldehyde; (R)-2-Hydroxybutane-1,2,4-tricarboxylate; (R)-2-Ethylmalate; alpha-Isopropylmalate; Acetylenedicarboxylate; (R)-S-Lactoylglutathione; 2-Hydroxyethylenedicarboxylate; 2-(alpha-Hydroxyethyl)thiamine diphosphate; Acetyl adenylate; 2-Propylmalate; Enzyme N6-(lipoyl)lysine; Enzyme N6-(dihydrolipoyl)lysine; [Dihydrolipoyllysine-residue acetyltransferase] S-acetyldihydrolipoyllysine

This pathway is Pyruvate metabolism - Collimonas arenae.
KEGG pathway care00620
Class: Metabolism > Carbohydrate metabolism

Modules complete in this genome:
* CAM (Crassulacean acid metabolism), dark (M00168)
* Pyruvate oxidation, pyruvate => acetyl-CoA (M00307)

Related pathways:
* Glycolysis / Gluconeogenesis; Citrate cycle (TCA cycle); Fatty acid biosynthesis; Alanine, aspartate and glutamate metabolism; Glycine, serine and threonine metabolism; Valine, leucine and isoleucine biosynthesis; Lysine biosynthesis; Glyoxylate and dicarboxylate metabolism; Propanoate metabolism; Butanoate metabolism; Nicotinate and nicotinamide metabolism
